# Basal transcription factors - Methanoregula formicica
KEGG pathway mfo03022
Organism: Methanoregula formicica (Prokaryotes > Archaea > Methanobacteriota > Methanoregula)
Projected from a reference pathway through KEGG orthologs, so not all of it need apply to this organism.
Class: Genetic Information Processing > Transcription

[Genes]
* Metfor_0346: transcription initiation factor TFIIIB, Brf1 subunit/transcription initiation factor TFIIB [K03124]
* Metfor_1358: TATA-box binding protein (TBP), component of TFIID and TFIIIB [K03120]
* Metfor_1730: TATA-box binding protein (TBP), component of TFIID and TFIIIB [K03120]
* Metfor_1875: TATA-box binding protein (TBP), component of TFIID and TFIIIB [K03120]
* Metfor_2028: transcription initiation factor IIE, alpha subunit [K03136]
* Metfor_2157: DNA helicase, Rad3 [K10844; EC 5.6.2.3]
